MapMan bin: Solute transport > carrier-mediated transport > nucleoside transporter (ENT)
Species: Aquilegia oxysepala
Database: MapMan bin assignment (PLAZA 5.0)
Identifier: 24.2.16
Parent bin: Solute transport > carrier-mediated transport

Genes assigned to this bin (4):
Aqoxy2G02183, Aqoxy7G02255, Aqoxy3G00490, Aqoxy6G01493
